Prephenate biosynthesis in Sporisorium reilianum SRZ2

Class: Metabolic intermediate biosynthesis. Proteins placed by automatic annotation (unreviewed entries).

Sub-pathway: prephenate from chorismate
Step 1 of 1: chorismate mutase (EC 5.4.99.5). Genes: sr15105 (E6ZNH2)
  chorismate = prephenate [RHEA:13897]
